Pathway: Thiamine metabolism - Candidatus Electrothrix scaldis
KEGG pathway esd00730
Organism: Candidatus Electrothrix scaldis (Prokaryotes > Bacteria > Thermodesulfobacteriota > Electrothrix)
Genes are placed on KEGG's reference pathway by orthology. The organism may not use every step.
Class: Metabolism > Metabolism of cofactors and vitamins

[Thiamine biosynthesis, prokaryotes, AIR (+ DXP/tyrosine) => TMP/TPP (module M00127, partly present)]
(1) Sulfur-carrier protein => Adenylyl-[sulfur-carrier protein]. Reaction R07459. No gene is listed for this step.
(2) Adenylyl-[sulfur-carrier protein] => Thiocarboxy-[sulfur-carrier protein]. Reaction R07461. No gene is listed for this step.
(3) New starting compound: L-Tyrosine => Iminoglycine. L-Tyrosine + S-Adenosyl-L-methionine + Reduced acceptor <=> Iminoglycine + 4-Cresol + 5'-Deoxyadenosine + L-Methionine + Acceptor (R10246, EC 4.1.99.19). Catalysed by 2-iminoacetate synthase: thiH (SD837_12365).
(4) 1-Deoxy-D-xylulose 5-phosphate + Iminoglycine + Thiocarboxy-[sulfur-carrier protein] => 2-[(2R,5Z)-2-Carboxy-4-methylthiazol-5(2H)-ylidene]ethyl phosphate. 1-Deoxy-D-xylulose 5-phosphate + Iminoglycine + Thiocarboxy-[sulfur-carrier protein] <=> 2-[(2R,5Z)-2-Carboxy-4-methylthiazol-5(2H)-ylidene]ethyl phosphate + Sulfur-carrier protein + 2 H2O (R10247, EC 2.8.1.10). Catalysed by thiazole synthase: SD837_12370.
(5) 2-[(2R,5Z)-2-Carboxy-4-methylthiazol-5(2H)-ylidene]ethyl phosphate => 2-(2-Carboxy-4-methylthiazol-5-yl)ethyl phosphate. Reaction R09977. No gene is listed for this step.
(6) New starting compound: Aminoimidazole ribotide => 4-Amino-2-methyl-5-(phosphooxymethyl)pyrimidine. Aminoimidazole ribotide + S-Adenosyl-L-methionine <=> 4-Amino-2-methyl-5-(phosphooxymethyl)pyrimidine + 5'-Deoxyadenosine + L-Methionine + Formate + CO (R03472, EC 4.1.99.17). Catalysed by phosphomethylpyrimidine synthase: thiC (SD837_12315).
(7) 4-Amino-2-methyl-5-(phosphooxymethyl)pyrimidine => 4-Amino-5-hydroxymethyl-2-methylpyrimidine diphosphate. Reaction R04509. No gene is listed for this step.
(8) 4-Amino-5-hydroxymethyl-2-methylpyrimidine diphosphate + 2-(2-Carboxy-4-methylthiazol-5-yl)ethyl phosphate => Thiamin monophosphate. 4-Amino-5-hydroxymethyl-2-methylpyrimidine diphosphate + 2-(2-Carboxy-4-methylthiazol-5-yl)ethyl phosphate <=> Thiamin monophosphate + Diphosphate + CO2 (R10712, EC 2.5.1.3). Catalysed by thiamine-phosphate pyrophosphorylase: thiE (SD837_12320).
(9) Thiamin monophosphate => Thiamin diphosphate. ATP + Thiamin monophosphate <=> ADP + Thiamin diphosphate (R00617, EC 2.7.4.16). Catalysed by thiamine-monophosphate kinase: thiL (SD837_08815).

[Further reactions]
Thiamin monophosphate => Thiamine. Thiamin monophosphate + H2O <=> Thiamine + Orthophosphate (R02135, EC 3.1.3.1, 3.1.3.100). Catalysed by alkaline phosphatase: SD837_15030; ribosome biogenesis GTPase / thiamine phosphate phosphatase: rsgA (SD837_02600).
4-Amino-5-hydroxymethyl-2-methylpyrimidine diphosphate + 4-Methyl-5-(2-phosphooxyethyl)thiazole => Thiamin monophosphate. 4-Amino-5-hydroxymethyl-2-methylpyrimidine diphosphate + 4-Methyl-5-(2-phosphooxyethyl)thiazole <=> Diphosphate + Thiamin monophosphate (R03223, EC 2.5.1.3). Catalysed by thiamine-phosphate pyrophosphorylase: thiE.
Thiamin diphosphate => Thiamin monophosphate. Thiamin diphosphate + H2O <=> Thiamin monophosphate + Orthophosphate (R00615, EC 3.6.1.-). Catalysed by ribosome biogenesis GTPase / thiamine phosphate phosphatase: rsgA.
Thiamin diphosphate => Thiamin triphosphate. Thiamin diphosphate + ADP <=> Thiamin triphosphate + AMP (R11319, EC 2.7.4.3). Catalysed by adenylate kinase: SD837_06070, SD837_17020.
D-Glyceraldehyde 3-phosphate + Pyruvate => 1-Deoxy-D-xylulose 5-phosphate. Pyruvate + D-Glyceraldehyde 3-phosphate <=> 1-Deoxy-D-xylulose 5-phosphate + CO2 (R05636, EC 2.2.1.7). Catalysed by 1-deoxy-D-xylulose-5-phosphate synthase: dxs (SD837_21605).
[Enzyme]-cysteine + L-Cysteine => [Enzyme]-S-sulfanylcysteine. [Enzyme]-cysteine + L-Cysteine <=> [Enzyme]-S-sulfanylcysteine + L-Alanine (R07460, EC 2.8.1.7). Catalysed by cysteine desulfurase: nifS (SD837_10845).
